L-tyrosine biosynthesis in Zobellella taiwanensis

Class: Amino-acid biosynthesis. Proteins placed by automatic annotation (unreviewed entries).

Other members. Genes: tyrA (C7I36_06545, A0A2P7R2X8)
